folate polyglutamylation

Organism: Zostera marina
Source: ZmarinaCyc enzyme list, placed on PMN pathways by enzyme name (computationally predicted pathway/genome database)

Reactions in order:
1. a tetrahydrofolate + ATP + formate <=> an N10-formyltetrahydrofolate + ADP + phosphate (EC 6.3.4.3; FORMATETHFLIG-RXN)
   enzyme: formate:tetrahydropteroylpolyglutamate ligase, encoded by Zosma01g10430
2. an N10-formyltetrahydrofolate + L-glutamate + ATP => an N10-formyltetrahydrofolate + ADP + phosphate (EC 6.3.2.17; FORMYLTHFGLUSYNTH-RXN)
   enzyme: 10-formyl-tetrahydrofolylpolyglutamate synthetase, encoded by Zosma01g08640, Zosma03g20740
3. L-serine + a tetrahydrofolate <=> glycine + a 5,10-methylenetetrahydrofolate + H2O (EC 2.1.2.1; GLYOHMETRANS-RXN)
   enzyme: 5,10-methylenetetrahydrofolate:glycine hydroxymethyltransferase, encoded by Zosma04g01360, Zosma05g30690, Zosma04g23460, Zosma05g02190
4. a 5,10-methylenetetrahydrofolate + L-glutamate + ATP => a 5,10-methylenetetrahydrofolate + ADP + phosphate (EC 6.3.2.17; RXN0-2921)
   no enzyme is linked to this step in the database
5. a tetrahydrofolate + L-glutamate + ATP => a tetrahydrofolate + ADP + phosphate (EC 6.3.2.17; FOLYLPOLYGLUTAMATESYNTH-RXN)
   enzyme: folylpoly-alpha-glutamate synthetase, encoded by Zosma01g08640, Zosma03g20740

Genes (7): Zosma01g10430, Zosma01g08640, Zosma03g20740, Zosma04g01360, Zosma05g30690, Zosma04g23460, Zosma05g02190

Identifier: PWY-2161
Pathway class: Folate Biosynthesis
Evidence in the reference record: experimental

Summary (from the reference record of this pathway):
General background: Folates act as carriers of one-carbon units in bacterial, mammalian and plant tissues and have been found central to the biosynthesis of various elemental compounds, including glycine, methionine, formylmethionine, thymidylate, pantothenate and purine nucleotides [PMID 11337394]. Polyglutamylation of folates up to seven glutamates appears to be crucial since the turnover rate of those compounds is markedly increased [PMID 9190084] and meets the high demands for folates as observed in plants [PMID 11960743]. The turnover of polyglutamylated folates is realized in various pathways (see folate polyglutamylation II) ensuring the recycling and interconversion of those at high costs produced metabolites. The broad variety of folates biosynthesized in tetrahydrofolate biosynthesis II or folate transformations II form the substrates for the polyglutamylation (this pathway) and the pathway transforming the various folate species (see folate transformations I). About the pathway: Polyglutamylation probably takes place after the reduction step of dihydrofoalate to tetrahydrofolate inclusive the subsequent conversion of related derivatives. The addition of glutamate residues to folate occurs via γ-carboxy-links that represent a specific bond which cannot be cleaved by peptidases or proteases specific for α-carboxyl-linked peptide bonds and require the catalytic specificity of gamma-glutamyl hydrolase. The serine hydroxymethyltransferase converts 5,10-methylene-THF to tetrahydrofolate and possesses also a second catalytic activity converting 5,10-methenyl-tetrahydrofolate to 5-formyl-tetrahydrofolate in the presence of glycine [PMID 2201683] [PMID 1536856]. In the next reaction(s) folylpolyglutamate synthase catalyzes the stepwise formation of polyglutamates from various folates [PMID 11752472] which range from terahydrofolate polyglutamates over N10formyl-tetrahydrofolates to 5,10-methylene-tetrahydrofolates. The intermediary step of the reversible formation of N10formyl-tetrahydrofolate from tetrahydrofolate is carried out by formate-tetrahydrofolate ligase (syn. 10-formyl-THF synthetase) which has been demonstrated to possess a monofunctional activity in plants in contrast to the trifunctional complex in other eucaryotes [PMID 1644815] [PMID 12668769].
